Glycine biosynthesis in Vibrio agarilyticus

Class: Amino-acid biosynthesis. Proteins placed by automatic annotation (unreviewed entries).

Sub-pathway: glycine from L-serine
Step 1 of 1: glycine hydroxymethyltransferase (EC 2.1.2.1). Genes: glyA (HGP28_14810, A0A7X8TSU2)
  (6R)-5,10-methylene-5,6,7,8-tetrahydrofolate + glycine + H2O = (6S)-5,6,7,8-tetrahydrofolate + L-serine [RHEA:15481]
